# Sulfur relay system - Methylosinus trichosporium
KEGG pathway mtw04122
Organism: Methylosinus trichosporium (Prokaryotes > Bacteria > Alphaproteobacteria > Methylosinus)
The steps and any description are KEGG's general ones. This genome's genes are matched to them by orthology.
Class: Genetic Information Processing > Folding, sorting and degradation

Ubiquitin and ubiquitin-like proteins (Ubls) are signalling messengers that control many cellular functions, such as cell proliferation, apoptosis, and DNA repair. It is suggested that Ub-protein modification evolved from prokaryotic sulfurtransfer systems. Molybdenum cofactor (Moco) and thiamin are sulfur-containing cofactors whose biosynthesis includes a key sulfur transfer step that uses unique sulfur carrier proteins, MoaD and ThiS. Ubiquitin, MoaD, and ThiS are all structurally related proteins whose C-termini are activated through adenylation by homologous E1-like enzymes. s2T biosynthesis may share similar chemistry with Moco and thiamin synthesis. In Saccharomyces cerevisiae, Urm1 and Uba4 function as part of a ubl protein conjugation system, though they have sequence homology to bacterial sulfur-transfer enzymes and the ability to function in sulfur transfer.

## Interactions and regulation (reference wiring, genes placed by orthology)
  Key: -> activation, -| inhibition, => induced expression, =| repressed expression, --- binding, -+- dissociation, ..> indirect effect, -/- lost interaction, ... state change.
  nifS/CQW49_01415 [iscS] -> CQW49_20680 [TST]
  moaD --- CQW49_16065 [moeB]/CQW49_14575 [moeB]/CQW49_15105 [moeB]
  moaD -> CQW49_03705 [MOCS2B]
  nifS/CQW49_01415 [iscS] -> CQW49_16065 [moeB]/CQW49_14575 [moeB]/CQW49_15105 [moeB]

## Genes
  CQW49_01415: aminotransferase class V-fold PLP-dependent enzyme [K04487; EC 2.8.1.7]
  nifS (CQW49_08670): cysteine desulfurase NifS [K04487; EC 2.8.1.7]
  CQW49_20680: 3-mercaptopyruvate sulfurtransferase [K01011; EC 2.8.1.1, 2.8.1.2]
  CQW49_06910: tRNA 2-thiouridine(34) synthase MnmA [K00566; EC 2.8.1.13]
  CQW49_03705: molybdopterin synthase catalytic subunit [K03635; EC 2.8.1.12]
  CQW49_12160: GTP 3',8-cyclase MoaA [K03639; EC 4.1.99.22]
  moaD (CQW49_03700): molybdopterin converting factor subunit 1 [K03636]
  CQW49_16065: molybdopterin-synthase adenylyltransferase MoeB [K21029; EC 2.7.7.80]
  CQW49_14575: thiamine/molybdopterin biosynthesis protein [K21029; EC 2.7.7.80]
  CQW49_15105: hypothetical protein [K21029; EC 2.7.7.80]
  moaC (CQW49_20170): cyclic pyranopterin monophosphate synthase MoaC [K03637; EC 4.6.1.17]
  CQW49_21225: molybdopterin adenylyltransferase [K03831; EC 2.7.7.75]
  thiS (CQW49_14265): thiamine biosynthesis protein ThiS [K03154]
